1816693.3 (emmamglass/ProbioticsAndWomensHealth): genome-scale metabolic model of Bacillus massiliglaciei
File 1816693.3.sbml in the GitHub repository emmamglass/ProbioticsAndWomensHealth.

The model has 1344 reactions, 1370 metabolites and 1281 genes. Metabolites by compartment: cytosol 1322, extracellular 48.
The model file names no subsystems; reactions are grouped by the subsystem or pathway that their identifiers have in BiGG, VMH, KEGG or MetaCyc, so a group may be only a fragment of its pathway.

Subsystems (reactions, genes):
- Reactions with no subsystem: 101, 177
- Purine metabolism: 94, 115
- Pyrimidine metabolism: 74, 72
- Exchange and demand reactions: 49, 0
- Arginine and proline metabolism: 42, 61
- Transport: 41, 0
- Fatty acid biosynthesis: 39, 46
- Cysteine and methionine metabolism: 37, 50
- Porphyrin and chlorophyll metabolism: 31, 42
- Glycine, serine and threonine metabolism: 31, 45
- Glycolysis / Gluconeogenesis: 31, 60
- Fatty acid elongation: 26, 14
- Pentose phosphate pathway: 24, 44
- Valine, leucine and isoleucine degradation: 23, 32
- Nicotinate and nicotinamide metabolism: 21, 30
- Ubiquinone and other terpenoid-quinone biosynthesis: 21, 26
- Alanine, aspartate and glutamate metabolism: 21, 31
- Glycerophospholipid metabolism: 21, 25
- Phenylalanine, tyrosine and tryptophan biosynthesis: 20, 29
- Metabolism of xenobiotics by cytochrome P450: 20, 7
- Phenylalanine metabolism: 19, 37
- Pentose and glucuronate interconversions: 19, 23
- Valine, leucine and isoleucine biosynthesis: 17, 11
- Folate biosynthesis: 16, 17
- Glyoxylate and dicarboxylate metabolism: 15, 36
- Histidine metabolism: 15, 21
- One carbon pool by folate: 15, 14
- Benzoate degradation: 14, 19
- Pyruvate metabolism: 14, 30
- Pantothenate and CoA biosynthesis: 14, 19
- Tryptophan metabolism: 13, 20
- Amino sugar and nucleotide sugar metabolism: 13, 17
- Methane metabolism: 13, 19
- Vitamin B6 metabolism: 12, 12
- Citrate cycle (TCA cycle): 12, 20
- Terpenoid backbone biosynthesis: 12, 16
- Thiamine metabolism: 12, 15
- Lysine biosynthesis: 12, 30
- Drug metabolism - other enzymes: 12, 18
- Starch and sucrose metabolism: 12, 16
- Fructose and mannose metabolism: 11, 15
- Riboflavin metabolism: 10, 17
- Glycerolipid metabolism: 10, 18
- Propanoate metabolism: 10, 14
- Butanoate metabolism: 10, 8
- Selenocompound metabolism: 9, 35
- beta-Alanine metabolism: 9, 15
- Fatty Acid Degradation: 9, 28
- Limonene and pinene degradation: 9, 14
- Chlorocyclohexane and chlorobenzene degradation: 9, 6
- Glutathione metabolism: 8, 12
- Sulfur metabolism: 7, 14
- Chloroalkane and chloroalkene degradation: 7, 14
- Streptomycin biosynthesis: 7, 13
- Galactose metabolism: 7, 9
- Aminobenzoate degradation: 6, 12
- Peptidoglycan biosynthesis: 6, 17
- Tyrosine metabolism: 6, 12
- Glucosinolate biosynthesis: 6, 1
- Xylene degradation: 5, 6
- Nitrogen metabolism: 5, 19
- Geraniol degradation: 4, 4
- Nitrotoluene degradation: 4, 4
- D-Glutamine and D-glutamate metabolism: 4, 4
- Inositol phosphate metabolism: 4, 5
- Taurine and hypotaurine metabolism: 4, 8
- Cyanoamino acid metabolism: 4, 8
- Lysine degradation: 4, 7
- Drug metabolism - cytochrome P450: 4, 7
- Biotin metabolism: 4, 6
- Toluene degradation: 4, 2
- Styrene degradation: 3, 8
- alpha-Linolenic acid metabolism: 3, 2
- fatty acid beta-oxidation II (peroxisome): 3, 9
- Ascorbate and aldarate metabolism: 3, 9
- D-Alanine metabolism: 3, 7
- Ether lipid metabolism: 3, 2
- Synthesis and degradation of ketone bodies: 3, 4
- Fluorobenzoate degradation: 3, 2
- Steroid biosynthesis: 3, 2
- Monoterpenoid biosynthesis: 3, 1
- Sesquiterpenoid and triterpenoid biosynthesis: 2, 1
- Sphingolipid metabolism: 2, 2
- Aminoacyl-tRNA biosynthesis: 2, 8
- Carbon fixation in photosynthetic organisms: 2, 2
- Butirosin and neomycin biosynthesis: 2, 5
- molybdenum cofactor biosynthesis: 2, 7
- Naphthalene degradation: 2, 7
- Caprolactam degradation: 2, 3
- Lipopolysaccharide biosynthesis: 2, 2
- Phenylpropanoid biosynthesis: 2, 3
- Arachidonic acid metabolism: 2, 3
- Lipoic acid metabolism: 2, 3
- Novobiocin biosynthesis: 2, 1
- Biosynthesis of siderophore group nonribosomal peptides: 2, 2
- D-Arginine and D-ornithine metabolism: 2, 1
- glycerol degradation V: 1, 6
- C5-Branched dibasic acid metabolism: 1, 2
- Ethylbenzene degradation: 1, 2
- Biosynthesis of unsaturated fatty acids: 1, 24
- pyruvate fermentation to acetate and lactate I: 1, 10
- acetyl-CoA fermentation to butanoate II: 1, 4
- Carbon fixation pathways in prokaryotes: 1, 2
- superpathway of cytosolic glycolysis (plants), pyruvate dehydrogenase and TCA cycle: 1, 5
- base-degraded thiamine salvage: 1, 2
- Steroid hormone biosynthesis: 1, 1
- Retinol metabolism: 1, 6
- cyanate degradation: 1, 6
- beta-alanine biosynthesis II: 1, 4
- superpathway of seleno-compound metabolism: 1, 6
- Polycyclic aromatic hydrocarbon degradation: 1, 1
- trehalose degradation I (low osmolarity): 1, 2
- Phosphonate and phosphinate metabolism: 1, 1
- superpathway of ergosterol biosynthesis I: 1, 1
- Penicillin and cephalosporin biosynthesis: 1, 1
- unsaturated, even numbered fatty acid beta-oxidation: 1, 2
- ribose phosphorylation: 1, 1
- enterobacterial common antigen biosynthesis: 1, 1
- Biosynthesis of ansamycins: 1, 1
- superpathway of (Kdo)2-lipid A biosynthesis: 1, 1
- iron reduction and absorption: 1, 0
- nitrate reduction I (denitrification): 1, 0
- L-lysine biosynthesis I: 1, 0
- hydrogen production I: 1, 0
- nitrite-dependent anaerobic methane oxidation: 1, 0
- nitrogen fixation II (flavodoxin): 1, 0

Biomass reaction Biomass Reaction: 0.4 Protein biosynthesis + 0.15 RNA transcription + 0.05 DNA replication + 0.05 Lipid + 0.2 Cofactor Pool + 20 H2O + 20 ATP => Biomass + 20 ADP + 20 Phosphate